Organism: Shimia abyssi. Proteins placed by automatic annotation (unreviewed entries).

Member: fructose-bisphosphate aldolase (EC 4.1.2.13). Genes: CLV88_102218 (A0A2P8FHB3)
  beta-D-fructose 1,6-bisphosphate = D-glyceraldehyde 3-phosphate + dihydroxyacetone phosphate [RHEA:14729]
Other members. Genes: CLV88_11013 (A0A2P8F9N2)

Pathway: Calvin cycle (carbohydrate biosynthesis) in Shimia abyssi.
